Glycerophospholipid metabolism in Blautia segnis

Class: Membrane lipid metabolism. Proteins placed by automatic annotation (unreviewed entries).

Member: glycerol-3-phosphate dehydrogenase [NAD(P)(+)] (EC 1.1.1.94); glycerol-3-phosphate dehydrogenase (NAD(+)) (EC 1.1.1.8). Genes: gpsA (H8S54_16850, A0A8I0AJ02)
  sn-glycerol 3-phosphate + NAD(+) = dihydroxyacetone phosphate + NADH + H(+) [RHEA:11092]
  sn-glycerol 3-phosphate + NADP(+) = dihydroxyacetone phosphate + NADPH + H(+) [RHEA:11096]
